Putrescine biosynthesis III

Organism: Citrullus lanatus
Source: Plant Reactome R-CLA-1119551; GO: obsolete putrescine biosynthetic process from arginine, via ornithine (GO:0033387)

Inferred computationally, by protein orthology, from the curated rice pathway; names of forms and residue numbers follow that pathway's proteins.

Parent pathway: Amine and polyamine biosynthesis

Steps:

Step 1. Ornithine decarboxylase
Equation: L-Orn => CO2 + Putrescine
Location: cytosol
Catalysed by: Homologues of pyridoxal-dependent decarboxylase protein (LOC_OS02G24354.1), ornithine decarboxylase activity (EC 4.1.1.17)
Where:
  L-Orn = L-ornithinium(1+)
  Putrescine = 1,4-butanediammonium
  Homologues of pyridoxal-dependent decarboxylase protein (LOC_OS02G24354.1) = any of Cla022392, Cla016578, Cla022391
Leads on, in another pathway, to: Spermidine synthase (in Spermidine biosynthesis)

Participating genes (3): Cla016578, Cla022391, Cla022392